Clusters of the STRING functional association network
Organism: Arachis hypogaea

Mixed, incl. Mitotic spindle microtubule, and Protein PSK SIMULATOR: Ahy_B09g096325, Ahy_B09g099224, Ahy_B09g099410, Ahy_B08g089070, Ahy_B07g087573, Ahy_B05g078212, Ahy_B04g070868, Ahy_B04g072181, Ahy_B03g063802, Ahy_B03g063867, Ahy_B03g066124, Ahy_A10g049600, Ahy_A09g041569, Ahy_A09g042404, Ahy_A09g044878, Ahy_A08g039050, Ahy_A05g025404
Mixed, incl. Protein PSK SIMULATOR, and Floricaula/leafy protein: Ahy_B09g096325, Ahy_B09g099224, Ahy_B09g099410, Ahy_B08g089070, Ahy_B05g078212, Ahy_B04g072181, Ahy_B03g063802, Ahy_B03g063867, Ahy_B03g066124, Ahy_A09g041569, Ahy_A09g044878, Ahy_A05g025404
Mixed, incl. Floricaula/leafy protein, and Mitotic spindle microtubule: Ahy_B09g096325, Ahy_B09g099224, Ahy_B04g072181, Ahy_B03g063867, Ahy_A05g025404
Peptidyl-threonine dephosphorylation, and Receptor-like protein kinase ANXUR1-like: Ahy_B08g089897, Ahy_B02g058797, Ahy_A09g041755, Ahy_A07g034241, Ahy_A02g007320
Mixed, incl. Beta-arabinofuranosyltransferase RAY1-like, and ASXL, HARE-HTH domain: Ahy_B05g074541, Ahy_B04g072112, Ahy_B03g066760, Ahy_B03g067410, Ahy_A08g037957
Mixed, incl. DNA repair REX1-B, and Chloroplast thylakoid lumenal protein MPH2: Ahy_B08g093727, Ahy_B01g055377, Ahy_B01g057140, Ahy_A10g047073, Ahy_A09g046154, Ahy_A04g021655, Ahy_A01g002686
Mostly uncharacterized, incl. Bromodomain, and Enhancer of polycomb-like: A0A444WUF3, A0A444WUS1, Ahy_B10g106489, Ahy_B10g106533, Ahy_B09g100129, Ahy_B09g100154, Ahy_B08g089575, Ahy_B07g087179, Ahy_B07g088198, Ahy_B07g088505, Ahy_B06g080519, Ahy_B05g075881, Ahy_B04g072223, Ahy_B04g073183, Ahy_B03g067673, Ahy_B03g067910, Ahy_B03g068306, Ahy_B01g052396, Ahy_A09g042360, Ahy_A09g042384, Ahy_A09g046410, Ahy_A08g038362, Ahy_A08g038532, Ahy_A08g039036, Ahy_A08g040787, Ahy_A07g031701, Ahy_A07g033406, Ahy_A07g036056, Ahy_A05g022530, Ahy_A04g017448, Ahy_A04g017559, Ahy_A04g018106, Ahy_A04g018683, Ahy_A04g021307, Ahy_A03g013544, Ahy_A02g005981, Ahy_A02g007831
Mostly uncharacterized, incl. Bromodomain, and Enhancer of polycomb-like: A0A444WUF3, A0A444WUS1, Ahy_B10g106489, Ahy_B10g106533, Ahy_B09g100129, Ahy_B08g089575, Ahy_B07g087179, Ahy_B07g088505, Ahy_B06g080519, Ahy_B05g075881, Ahy_B04g072223, Ahy_B04g073183, Ahy_B03g067673, Ahy_B03g068306, Ahy_B01g052396, Ahy_A09g042360, Ahy_A08g038362, Ahy_A08g038532, Ahy_A08g039036, Ahy_A08g040787, Ahy_A07g033406, Ahy_A07g036056, Ahy_A05g022530, Ahy_A04g017559, Ahy_A04g018106, Ahy_A04g018683, Ahy_A03g013544, Ahy_A02g005981, Ahy_A02g007831
Mixed, incl. BAG family molecular chaperone regulator 5/6/7/8, and mRNA cap binding complex: A0A444WUF3, Ahy_B10g106533, Ahy_B09g100129, Ahy_B07g087179, Ahy_B07g088505, Ahy_B06g080519, Ahy_B04g072223, Ahy_B04g073183, Ahy_B03g068306, Ahy_A09g042360, Ahy_A08g039036, Ahy_A08g040787, Ahy_A07g036056, Ahy_A05g022530, Ahy_A04g017559, Ahy_A04g018106, Ahy_A04g018683
Mixed, incl. BAG family molecular chaperone regulator 5/6/7/8, and SCAR/WAVE family: Ahy_B10g106533, Ahy_B07g087179, Ahy_B07g088505, Ahy_B06g080519, Ahy_B04g073183, Ahy_B03g068306, Ahy_A09g042360, Ahy_A07g036056, Ahy_A04g017559, Ahy_A04g018106, Ahy_A04g018683
Mixed, incl. Negative regulation of DNA endoreduplication, and BAG family molecular chaperone regulator 5/6/7/8: Ahy_B07g088505, Ahy_B06g080519, Ahy_B03g068306, Ahy_A07g036056, Ahy_A04g017559, Ahy_A04g018683
Mixed, incl. SCAR/WAVE family, and BAG family molecular chaperone regulator 5/6/7/8: Ahy_B10g106533, Ahy_B07g087179, Ahy_B04g073183, Ahy_A09g042360, Ahy_A04g018106
Mixed, incl. Bromodomain, and Enhancer of polycomb-like: A0A444WUF3, Ahy_B09g100129, Ahy_B04g072223, Ahy_A08g039036, Ahy_A08g040787, Ahy_A05g022530
Mixed, incl. Bromodomain, and Enhancer of polycomb-like: A0A444WUS1, Ahy_B10g106489, Ahy_B08g089575, Ahy_B05g075881, Ahy_B03g067673, Ahy_B01g052396, Ahy_A08g038362, Ahy_A03g013544
Mixed, incl. Mediator of RNA polymerase II transcription subunit 33A/B, and Domain of unknown function DUF4005: Ahy_B09g100154, Ahy_B07g088198, Ahy_A09g042384, Ahy_A07g031701, Ahy_A04g017448, Ahy_A04g021307
Mostly uncharacterized, incl. ASXL, HARE-HTH domain, and Uncharacterized protein At4g18490-like: Ahy_B10g105414, Ahy_B10g105983, Ahy_B09g094984, Ahy_B09g095352, Ahy_B09g096057, Ahy_B09g097801, Ahy_B08g093643, Ahy_B07g086822, Ahy_B07g087902, Ahy_B06g080363, Ahy_B05g076272, Ahy_B04g069031, Ahy_B04g070014, Ahy_B04g071532, Ahy_B04g073400, Ahy_B03g063180, Ahy_B03g065843, Ahy_B03g067671, Ahy_B02g058481, Ahy_B02g060082, Ahy_B02g061246, Ahy_B01g051446, Ahy_B01g051564, Ahy_B01g051943, Ahy_B01g052134, Ahy_B01g054984, Ahy_B01g055060, Ahy_A10g048646, Ahy_A10g049902, Ahy_A10g051126, Ahy_A09g042895, Ahy_A09g046192, Ahy_A09g046440, Ahy_A08g039022, Ahy_A07g031516, Ahy_A06g026894, Ahy_A05g022313, Ahy_A05g023375, Ahy_A05g025095, Ahy_A04g017775, Ahy_A04g019300, Ahy_A04g021016, Ahy_A04g021563, Ahy_A03g011515, Ahy_A03g014438, Ahy_A03g015038, Ahy_A03g016168, Ahy_A03g016205, Ahy_A02g006682, Ahy_A02g007589, Ahy_A01g001541, Ahy_A01g002927, Ahy_A01g004211, Ahy_A01g004614
Mostly uncharacterized, incl. ASXL, HARE-HTH domain, and Uncharacterized protein At4g18490-like: Ahy_B10g105414, Ahy_B09g094984, Ahy_B09g095352, Ahy_B07g086822, Ahy_B07g087902, Ahy_B06g080363, Ahy_B04g069031, Ahy_B04g070014, Ahy_B04g071532, Ahy_B04g073400, Ahy_B03g063180, Ahy_B03g065843, Ahy_B02g058481, Ahy_B02g061246, Ahy_B01g051564, Ahy_B01g052134, Ahy_B01g054984, Ahy_B01g055060, Ahy_A10g048646, Ahy_A10g051126, Ahy_A09g046192, Ahy_A09g046440, Ahy_A08g039022, Ahy_A07g031516, Ahy_A06g026894, Ahy_A05g025095, Ahy_A04g017775, Ahy_A04g019300, Ahy_A04g021563, Ahy_A03g011515, Ahy_A03g014438, Ahy_A03g015038, Ahy_A03g016168, Ahy_A02g006682, Ahy_A02g007589, Ahy_A01g001541, Ahy_A01g002927, Ahy_A01g004211, Ahy_A01g004614
Mostly uncharacterized, incl. ASXL, HARE-HTH domain, and Uncharacterized protein At4g18490-like: Ahy_B10g105414, Ahy_B09g095352, Ahy_B07g087902, Ahy_B04g069031, Ahy_B04g070014, Ahy_B03g063180, Ahy_B03g065843, Ahy_B02g061246, Ahy_B01g051564, Ahy_B01g055060, Ahy_A10g048646, Ahy_A10g051126, Ahy_A09g046192, Ahy_A08g039022, Ahy_A07g031516, Ahy_A05g025095, Ahy_A04g019300, Ahy_A04g021563, Ahy_A03g011515, Ahy_A03g015038, Ahy_A03g016168, Ahy_A02g006682, Ahy_A02g007589, Ahy_A01g002927, Ahy_A01g004211, Ahy_A01g004614
Mixed, incl. ASXL, HARE-HTH domain, and Uncharacterized protein At4g18490-like: Ahy_B10g105414, Ahy_B07g087902, Ahy_B04g069031, Ahy_B03g063180, Ahy_B01g051564, Ahy_A10g048646, Ahy_A08g039022, Ahy_A03g011515, Ahy_A03g015038, Ahy_A01g004614
Mixed, incl. Uncharacterized protein At4g18490-like, and ASXL, HARE-HTH domain: Ahy_B10g105414, Ahy_B07g087902, Ahy_A10g048646, Ahy_A03g011515, Ahy_A03g015038
Mostly uncharacterized, incl. Uncharacterized protein At4g18490-like, and Thiamine transport: Ahy_B09g095352, Ahy_B04g070014, Ahy_B03g065843, Ahy_B02g061246, Ahy_B01g055060, Ahy_A09g046192, Ahy_A07g031516, Ahy_A05g025095, Ahy_A04g019300, Ahy_A03g016168, Ahy_A02g007589, Ahy_A01g002927
Mixed, incl. Thiamine transport, and Endoplasmic reticulum membrane fusion: Ahy_A09g046192, Ahy_A07g031516, Ahy_A04g019300, Ahy_A03g016168, Ahy_A02g007589, Ahy_A01g002927
Mixed, incl. Domain of unknown function DUF4408, and Domain in FBox and BRCT domain containing plant proteins: Ahy_B07g086822, Ahy_B06g080363, Ahy_B04g073400, Ahy_B01g054984, Ahy_A09g046440
Mixed, incl. Non-specific lipid-transfer protein-like, and Ca2+-ATPase N terminal autoinhibitory domain: Ahy_B10g105983, Ahy_B09g096057, Ahy_B08g093643, Ahy_B05g076272, Ahy_B03g067671, Ahy_B02g060082, Ahy_B01g051446, Ahy_B01g051943, Ahy_A05g022313, Ahy_A05g023375, Ahy_A04g021016, Ahy_A03g016205
Mixed, incl. Non-specific lipid-transfer protein-like, and Ca2+-ATPase N terminal autoinhibitory domain: Ahy_B08g093643, Ahy_B05g076272, Ahy_B03g067671, Ahy_B02g060082, Ahy_B01g051446, Ahy_B01g051943, Ahy_A04g021016
Mixed, incl. Bridge-like lipid transfer protein family member 3A/B, and Neurobeachin/BDCP, DUF4704: Ahy_B10g104734, Ahy_B10g105630, Ahy_B10g106421, Ahy_B09g095815, Ahy_B09g096350, Ahy_B08g092493, Ahy_B08g093155, Ahy_B06g083351, Ahy_B06g083352, Ahy_B06g085941, Ahy_B05g076179, Ahy_B05g078060, Ahy_B04g071766, Ahy_B03g066142, Ahy_B03g066519, Ahy_B03g066545, Ahy_A10g046850, Ahy_A10g047557, Ahy_A10g048935, Ahy_A09g045522, Ahy_A08g038686, Ahy_A07g031422, Ahy_A07g033290, Ahy_A07g033777, Ahy_A06g028286, Ahy_A06g028284, Ahy_A06g030865, Ahy_A05g022327, Ahy_A04g017196, Ahy_A04g018534, Ahy_A03g014491, Ahy_A03g014586, Ahy_A02g006205
Mixed, incl. Bridge-like lipid transfer protein family member 3A/B, and Calcineurin activates NFAT: Ahy_B10g104734, Ahy_B10g105630, Ahy_B08g092493, Ahy_B06g083351, Ahy_B06g083352, Ahy_B05g076179, Ahy_B04g071766, Ahy_B03g066142, Ahy_B03g066519, Ahy_B03g066545, Ahy_A10g047557, Ahy_A10g048935, Ahy_A07g031422, Ahy_A06g028286, Ahy_A06g028284, Ahy_A05g022327, Ahy_A03g014586
Bridge-like lipid transfer protein family member 3A/B, and Neurobeachin/BDCP, DUF4704: Ahy_B06g083351, Ahy_B04g071766, Ahy_B03g066142, Ahy_B03g066519, Ahy_A06g028286
Mixed, incl. Tyrosine kinase, catalytic domain, and Protein phosphatase 2C: A0A444WV41, Ahy_B10g104264, Ahy_B08g090978, Ahy_B05g073845, Ahy_B03g062738, Ahy_B01g052644, Ahy_A06g027870, Ahy_A06g029725, Ahy_A05g021857, Ahy_A03g011071, Ahy_A01g004169
Calcineurin activates NFAT, and Bridge-like lipid transfer protein family member 3A/B: Ahy_B10g105630, Ahy_B05g076179, Ahy_A07g031422, Ahy_A05g022327, Ahy_A03g014586
Mixed, incl. Tyrosine kinase, catalytic domain, and PAN-like domain: A0A444WV41, Ahy_B10g104264, Ahy_B03g062738, Ahy_A06g029725, Ahy_A05g021857
Mixed, incl. DNA replication-independent chromatin assembly, and Uncharacterised protein family Ycf55: Ahy_B10g106421, Ahy_B09g095815, Ahy_B09g096350, Ahy_B08g093155, Ahy_B06g085941, Ahy_B05g078060, Ahy_A10g046850, Ahy_A09g045522, Ahy_A08g038686, Ahy_A07g033290, Ahy_A07g033777, Ahy_A06g030865, Ahy_A04g017196, Ahy_A04g018534, Ahy_A03g014491, Ahy_A02g006205
Mixed, incl. Uncharacterised protein family Ycf55, and SPOC domain: Ahy_B10g106421, Ahy_B09g095815, Ahy_B06g085941, Ahy_A09g045522, Ahy_A08g038686, Ahy_A06g030865, Ahy_A04g017196
Mixed, incl. Translocation and assembly module TamB, and Golgin subfamily A member 5: Ahy_B09g096350, Ahy_B08g093155, Ahy_B05g078060, Ahy_A03g014491, Ahy_A02g006205
Mostly uncharacterized, incl. Hs1pro-1 N-terminus, and Protein of unknown function DUF936, plant: A0A444WW42, Ahy_B08g094319, Ahy_B05g075839, Ahy_B04g069179, Ahy_B04g070543, Ahy_B04g070546, Ahy_B03g062844, Ahy_B03g064517, Ahy_B03g067748, Ahy_B03g068207, Ahy_A10g049721, Ahy_A10g050486, Ahy_A09g041503, Ahy_A09g043553, Ahy_A09g045531, Ahy_A08g037474, Ahy_A08g037664, Ahy_A08g037728, Ahy_A08g038159, Ahy_A08g038638, Ahy_A07g033291, Ahy_A07g033859, Ahy_A07g034437, Ahy_A07g034710, Ahy_A05g022534, Ahy_A05g023101, Ahy_A04g020322, Ahy_A03g010319, Ahy_A03g013391, Ahy_A03g013865, Ahy_A03g016254, Ahy_A03g016360, Ahy_A03g016633
Mixed, incl. Hs1pro-1 N-terminus, and Protein of unknown function DUF936, plant: A0A444WW42, Ahy_B08g094319, Ahy_B05g075839, Ahy_B04g069179, Ahy_B04g070543, Ahy_B04g070546, Ahy_B03g062844, Ahy_B03g068207, Ahy_A10g049721, Ahy_A09g041503, Ahy_A09g043553, Ahy_A08g037474, Ahy_A08g037728, Ahy_A08g038159, Ahy_A08g038638, Ahy_A07g033291, Ahy_A07g033859, Ahy_A07g034437, Ahy_A05g022534, Ahy_A05g023101, Ahy_A04g020322, Ahy_A03g010319, Ahy_A03g013865, Ahy_A03g016360, Ahy_A03g016633
Mixed, incl. Hs1pro-1 N-terminus, and Protein of unknown function DUF936, plant: Ahy_B08g094319, Ahy_B05g075839, Ahy_B04g069179, Ahy_B04g070543, Ahy_B03g068207, Ahy_A10g049721, Ahy_A09g043553, Ahy_A08g037728, Ahy_A08g038638, Ahy_A05g022534, Ahy_A03g010319, Ahy_A03g016360, Ahy_A03g016633
Mixed, incl. NusB family, and Protein of unknown function DUF936, plant: Ahy_B04g070543, Ahy_A09g043553, Ahy_A08g038638, Ahy_A03g016360, Ahy_A03g016633
Mixed, incl. Hs1pro-1 N-terminus, and Calcium sensing receptor, plant: Ahy_B08g094319, Ahy_B05g075839, Ahy_B04g069179, Ahy_A08g037728, Ahy_A05g022534, Ahy_A03g010319
Mixed, incl. Glycoside hydrolase 123, C-terminal, and Chloroplast accumulation movement: A0A444WW42, Ahy_B04g070546, Ahy_B03g062844, Ahy_A09g041503, Ahy_A08g037474, Ahy_A07g033291, Ahy_A07g034437, Ahy_A05g023101, Ahy_A04g020322, Ahy_A03g013865
